Multi-process regulation > SnRK1-kinase regulatory system > SnRK1 protein kinase complex > regulatory subunit beta
Cenchrus purpureus, MapMan bin assignment (PLAZA 5.0)

Identifier: 27.3.1.2
Parent bin: Multi-process regulation > SnRK1-kinase regulatory system > SnRK1 protein kinase complex

Genes assigned to this bin (12):
- GWHGAORA003388
- GWHGAORA004137
- GWHGAORA004164
- GWHGAORA005802
- GWHGAORA027342
- GWHGAORA038346
- GWHGAORA038370
- GWHGAORA050012
- GWHGAORA053101
- GWHGAORA055728
- GWHGAORA055772
- GWHGAORA063381
